A KEGG organism pathway
Organism: Corynebacterium testudinoris (Prokaryotes > Bacteria > Actinomycetota > Corynebacterium)
Derived from the reference map by orthology, which does not show that the pathway is active here.

Reaction sequence 1 (genes listed for only part of it):
1. L-Aspartate => 4-Phospho-L-aspartate. ATP + L-Aspartate <=> ADP + 4-Phospho-L-aspartate (R00480, EC 2.7.2.4). Catalysed by aspartate kinase: lysC (CTEST_01060).
2. 4-Phospho-L-aspartate => L-Aspartate 4-semialdehyde. L-Aspartate 4-semialdehyde + Orthophosphate + NADP+ <=> 4-Phospho-L-aspartate + NADPH + H+ (R02291, EC 1.2.1.11). Catalysed by aspartate-semialdehyde dehydrogenase: asd (CTEST_01065).
3. L-Aspartate 4-semialdehyde <=> L-Homoserine. L-Homoserine + NAD+ <=> L-Aspartate 4-semialdehyde + NADH + H+ (R01773, EC 1.1.1.3). Catalysed by homoserine dehydrogenase: hom (CTEST_05200). Alternatively: L-Homoserine + NADP+ <=> L-Aspartate 4-semialdehyde + NADPH + H+ (R01775, EC 1.1.1.3). Catalysed by homoserine dehydrogenase: hom.
4. L-Homoserine <=> O-Succinyl-L-homoserine. Succinyl-CoA + L-Homoserine <=> CoA + O-Succinyl-L-homoserine (R01777, EC 2.3.1.46). Catalysed by homoserine O-acetyltransferase/O-succinyltransferase: metX (CTEST_02645).
5. O-Succinyl-L-homoserine => L-Cystathionine. O-Succinyl-L-homoserine + L-Cysteine <=> L-Cystathionine + Succinate (R03260, EC 2.5.1.48). Catalysed by cystathionine gamma-synthase: metB (CTEST_10395).
6. From the product of step 3: L-Homoserine => O-Phospho-L-homoserine. ATP + L-Homoserine <=> ADP + O-Phospho-L-homoserine (R01771, EC 2.7.1.39). Catalysed by homoserine kinase: thrB (CTEST_05205).
7. O-Phospho-L-homoserine => L-Cystathionine. Reaction R13363. No gene is listed for this step.
8. L-Cystathionine => L-Homocysteine. L-Cystathionine + H2O <=> L-Homocysteine + Ammonia + Pyruvate (R01286, EC 4.4.1.13). Catalysed by cysteine-S-conjugate beta-lyase: aecD (CTEST_09645).
9. L-Homocysteine => L-Methionine. 5-Methyltetrahydropteroyltri-L-glutamate + L-Homocysteine <=> Tetrahydropteroyltri-L-glutamate + L-Methionine (R04405, EC 2.1.1.14). Catalysed by 5-methyltetrahydropteroyltriglutamate--homocysteine methyltransferase: metE (CTEST_00160).

Reaction sequence 2:
1. L-Serine <=> O-Acetyl-L-serine. L-Serine + Acetyl-CoA <=> O-Acetyl-L-serine + CoA (R00586, EC 2.3.1.30). Catalysed by serine O-acetyltransferase: cysE (CTEST_11065).
2. O-Acetyl-L-serine + Hydrogen sulfide => L-Cysteine. O-Acetyl-L-serine + Hydrogen sulfide <=> L-Cysteine + Acetate (R00897, EC 2.5.1.47). Catalysed by cysteine synthase: cysK (CTEST_11060).

Further reactions:
* L-Methionine => S-Adenosyl-L-methionine. Orthophosphate + Diphosphate + S-Adenosyl-L-methionine <=> ATP + L-Methionine + H2O (R00177, EC 2.5.1.6). Catalysed by S-adenosylmethionine synthetase: metK (CTEST_07185).
* 5'-Methylthioadenosine => 5-Methylthio-D-ribose. 5'-Methylthioadenosine + H2O <=> Adenine + 5-Methylthio-D-ribose (R01401, EC 3.2.2.9). Catalysed by adenosylhomocysteine nucleosidase: CTEST_12130.
* 5'-Methylthioadenosine => S-Methyl-5-thio-D-ribose 1-phosphate. 5'-Methylthioadenosine + Orthophosphate <=> Adenine + S-Methyl-5-thio-D-ribose 1-phosphate (R01402, EC 2.4.2.28). Catalysed by purine-nucleoside/S-methyl-5'-thioadenosine phosphorylase / adenosine deaminase: CTEST_08905.
* S-Adenosyl-L-homocysteine => S-Ribosyl-L-homocysteine. S-Adenosyl-L-homocysteine + H2O <=> S-Ribosyl-L-homocysteine + Adenine (R00194, EC 3.2.2.9). Catalysed by adenosylhomocysteine nucleosidase: CTEST_12130.
* Methanethiol => L-Methionine. O-Acetyl-L-homoserine + Methanethiol <=> L-Methionine + Acetate (R00651, EC 2.5.1.49). Catalysed by O-acetylhomoserine (thiol)-lyase: cysD (CTEST_02650).
* L-Homoserine => O-Acetyl-L-homoserine. Acetyl-CoA + L-Homoserine <=> CoA + O-Acetyl-L-homoserine (R01776, EC 2.3.1.31). Catalysed by homoserine O-acetyltransferase/O-succinyltransferase: metX.
* O-Acetyl-L-homoserine => L-Homocysteine. O-Acetyl-L-homoserine + Hydrogen sulfide <=> L-Homocysteine + Acetate (R01287, EC 2.5.1.49). Catalysed by O-acetylhomoserine (thiol)-lyase: cysD.
* O-Acetyl-L-homoserine => L-Homocysteine. O-Acetyl-L-homoserine + Thiosulfate + Thioredoxin + H+ <=> L-Homocysteine + Sulfite + Thioredoxin disulfide + Acetate (R02026). Catalysed by cystathionine gamma-synthase: metB; O-acetylhomoserine (thiol)-lyase: cysD.
* O-Acetyl-L-homoserine => L-Cystathionine. O-Acetyl-L-homoserine + L-Cysteine <=> L-Cystathionine + Acetate (R03217, EC 2.5.1.48). Catalysed by cystathionine gamma-synthase: metB.
* O-Succinyl-L-homoserine => 2-Oxobutanoate. O-Succinyl-L-homoserine + H2O <=> 2-Oxobutanoate + Succinate + Ammonia (R00999, EC 2.5.1.48). Catalysed by cystathionine gamma-synthase: metB.
* 2-Oxobutanoate <=> (S)-2-Aminobutanoate. (S)-2-Aminobutanoate + 2-Oxoglutarate <=> 2-Oxobutanoate + L-Glutamate (R10991, EC 2.6.1.42). Catalysed by branched-chain amino acid aminotransferase: ilvE (CTEST_09120).
* O-Succinyl-L-homoserine => L-Homocysteine. O-Succinyl-L-homoserine + Hydrogen sulfide <=> L-Homocysteine + Succinate (R01288, EC 2.5.1.48). Catalysed by cystathionine gamma-synthase: metB.
* L-Cysteine <=> Pyruvate. L-Cysteine + H2O <=> Hydrogen sulfide + Pyruvate + Ammonia (R00782, EC 4.4.1.13). Catalysed by cysteine-S-conjugate beta-lyase: aecD.
* Mercaptopyruvate => 3-Mercaptolactate. 3-Mercaptolactate + NAD+ <=> Mercaptopyruvate + NADH + H+ (R03104, EC 1.1.1.27). Catalysed by L-lactate dehydrogenase: CTEST_01515, ldh (CTEST_12565).
* Mercaptopyruvate => Pyruvate. Mercaptopyruvate + Thioredoxin <=> Hydrogen sulfide + Pyruvate + Thioredoxin disulfide (R03105, EC 2.8.1.2). Catalysed by thiosulfate/3-mercaptopyruvate sulfurtransferase: thtR (CTEST_02815), CTEST_06290, CTEST_11990.
* L-Cystine => Thiocysteine. L-Cystine + H2O <=> Pyruvate + Ammonia + Thiocysteine (R02408, EC 4.4.1.13). Catalysed by cysteine-S-conjugate beta-lyase: aecD.
* L-Serine => Dehydroalanine. L-Serine <=> Dehydroalanine + H2O (R00590, EC 4.3.1.17). Catalysed by L-serine dehydratase: sdaA (CTEST_07365).
* O-Phospho-L-serine <=> 3-Phosphonooxypyruvate. O-Phospho-L-serine + 2-Oxoglutarate <=> 3-Phosphonooxypyruvate + L-Glutamate (R04173, EC 2.6.1.52). Catalysed by phosphoserine aminotransferase: serC (CTEST_03545).
* 3-Phosphonooxypyruvate <=> 3-Phospho-D-glycerate. 3-Phospho-D-glycerate + NAD+ <=> 3-Phosphonooxypyruvate + NADH + H+ (R01513, EC 1.1.1.95). Catalysed by D-3-phosphoglycerate dehydrogenase / 2-oxoglutarate reductase: serA (CTEST_05665).
* O-Phospho-L-serine => L-Cysteine. O-Phospho-L-serine + Hydrogen sulfide <=> L-Cysteine + Orthophosphate (R07274, EC 2.5.1.47). Catalysed by cysteine synthase: cysK.
* (2R)-3-Sulfolactate <=> 3-Sulfopyruvate. (2R)-3-Sulfolactate + NAD+ <=> 3-Sulfopyruvate + NADH + H+ (R07136, EC 1.1.1.37). Catalysed by malate dehydrogenase: mdh (CTEST_09965).

Compounds on the reference map, across all species:
S-Adenosyl-L-methionine; S-Adenosyl-L-homocysteine; Pyruvate; L-Alanine; L-Aspartate; Glutathione; Sulfate; L-Serine; L-Methionine; Sulfite; L-Cysteine; 2-Oxobutanoate; L-Homocysteine; 5'-Methylthioadenosine; 3-Phospho-D-glycerate; L-Homoserine; Hydrogen sulfide; Methanethiol; L-Aspartate 4-semialdehyde; L-Cystine; L-Cysteate; 3-Sulfino-L-alanine; D-Cysteine; Mercaptopyruvate; O-Acetyl-L-serine; O-Phospho-L-serine; O-Acetyl-L-homoserine; O-Phospho-L-homoserine; O-Succinyl-L-homoserine; S-Adenosylmethioninamine; 4-Methylthio-2-oxobutanoic acid; 1-Aminocyclopropane-1-carboxylate; L-Homocystine; Thiocysteine; Dehydroalanine; L-Cystathionine; (S)-2-Aminobutanoate; L-Methionine S-oxide; 4-Phospho-L-aspartate; 5-Methylthio-D-ribose; N-Formylmethionine; 3-Phosphonooxypyruvate; S-Inosyl-L-homocysteine; S-Ribosyl-L-homocysteine; S-Methyl-5-thio-D-ribose 1-phosphate; S-Methyl-5-thio-D-ribulose 1-phosphate; Nicotianamine; Aminoacyl-L-methionine; S-Glutathionyl-L-cysteine; 3-Sulfinylpyruvate; 3-Sulfopyruvate; 3-Mercaptolactate; S-Sulfo-L-cysteine; Ethylene; 3-(Methylthio)propanoate; Sulfur dioxide; 1-Deoxy-D-xylulose 5-phosphate; HSO3-; (S)-3-Sulfolactate; (2R)-3-Sulfolactate; 1,2-Dihydroxy-5-(methylthio)pent-1-en-3-one; 2,3-Diketo-5-methylthiopentyl-1-phosphate; 2-Hydroxy-3-keto-5-methylthiopentenyl-1-phosphate; N-Acyl-L-homoserine lactone; 5'-S-Methyl-5'-thioinosine; gamma-L-Glutamyl-L-2-aminobutyrate; Ophthalmate; S-Methyl-1-thio-D-xylulose 5-phosphate

The pathway described above: Cysteine and methionine metabolism - Corynebacterium testudinoris
KEGG pathway cted00270
Class: Metabolism > Amino acid metabolism

Cysteine and methionine are sulfur-containing amino acids. Cysteine is synthesized from serine through different pathways in different organism groups. In bacteria and plants, cysteine is converted from serine (via acetylserine) by transfer of hydrogen sulfide. In animals, methionine-derived homocysteine is used as sulfur source and its condensation product with serine (cystathionine) is converted to cysteine. Cysteine is metabolized to pyruvate in multiple routes. Methionine is an essential amino acid, which animals cannot synthesize. In bacteria and plants, methionine is synthesized from aspartate. S-Adenosylmethionine (SAM), synthesized from methionine and ATP, is a methyl group donor in many important transfer reactions including DNA methylation for regulation of gene expression. SAM may also be used to regenerate methionine in the methionine salvage pathway.

Modules complete in this genome:
* Cysteine biosynthesis, serine => cysteine (M00021)
* Methionine biosynthesis, aspartate => homoserine => methionine (M00017)

Related pathways:
* Glycolysis / Gluconeogenesis; Alanine, aspartate and glutamate metabolism; Glycine, serine and threonine metabolism; Valine, leucine and isoleucine biosynthesis; Taurine and hypotaurine metabolism; Glutathione metabolism; Pyruvate metabolism; Propanoate metabolism; Pantothenate and CoA biosynthesis; Terpenoid backbone biosynthesis; Sulfur metabolism
